Polyprenyl Metabolism in Luteipulveratus halotolerans C296001
Subsystem of EMBL GEMs Luteipulveratus halotolerans C296001, a genome-scale metabolic model of Luteipulveratus halotolerans C296001. It holds 5 reactions and 2 genes.
The model file names no subsystems; reactions are grouped by the subsystem or pathway that their identifiers have in BiGG, VMH, KEGG or MetaCyc, so a group may be only a fragment of its pathway.

1. DCPDPS
   Farnesyl diphosphate + 7 Isopentenyl diphosphate => 7 Diphosphate + (E,E,E,E,E,E,E,Z,Z) Decaprenyl diphosphate  (cytosol)

2. UDPDPS2
   Isopentenyl diphosphate + (E,E,E,E,E,E,E,Z,Z) Decaprenyl diphosphate => Diphosphate + Undecaprenyl diphosphate  (cytosol)
   Genes: WP_082221219.1

3. Decaprenyl synthase (DPPS), EC 2.5.1.91
   Farnesyl diphosphate + 7 Isopentenyl diphosphate => 7 Diphosphate + All trans Decaprenyl diphosphate  (cytosol)

4. Undecaprenyl-diphosphate synthase (UDPDPS)
   Isopentenyl diphosphate + All trans Decaprenyl diphosphate => Diphosphate + Undecaprenyl diphosphate  (cytosol)
   Genes: WP_082221219.1

5. 2C-methyl-D-erythritol 2,4 cyclodiphosphate dehydratase (MECDPDH)
   2-C-methyl-D-erythritol 2,4-cyclodiphosphate + H+ => 1-hydroxy-2-methyl-2-(E)-butenyl 4-diphosphate + H2O  (cytosol)
   Genes: WP_050669904.1